FMN biosynthesis in Strongyloides ratti

Class: Cofactor biosynthesis. Proteins placed by automatic annotation (unreviewed entries).

Other members. Genes: SRAE_1000063700 (A0A090L4F6)
